flavin biosynthesis II (archaea) in Pylaiella littoralis
Subsystem of 16bestgem Pylaiella littoralis, a genome-scale metabolic model of Pylaiella littoralis. It holds 7 reactions and 13 genes.

1. 3,4-Dihydroxy-2-butanone 4-phosphate synthase (DIOHBUTANONEPSYN-RXN)
   D-ribulose 5-phosphate → H+ + formate + 1-deoxy-L-glycero-tetrulose 4-phosphate  (cytosol)
   Genes: (P_littoralis_Contig8_184_4) or (P_littoralis_Contig77_13_2) or (P_littoralis_Contig352_37_2) or (P_littoralis_Contig17_193_1)

2. 6,7-Dimethyl-8-(1-D-ribityl)lumazine:6,7-dimethyl-8-(1-D-ribityl) (LUMAZINESYN-RXN)
   5-amino-6-(D-ribitylamino)uracil + 1-deoxy-L-glycero-tetrulose 4-phosphate → H+ + 6,7-dimethyl-8-(1-D-ribityl)lumazine + phosphate + 2 H2O  (cytosol)
   Genes: P_littoralis_Contig263_34_3

3. 6,7-Dimethyl-8-(1-D-ribityl)lumazine:6,7-dimethyl-8-(1-D-ribityl) (RIBOFLAVIN-SYN-RXN)
   2 6,7-dimethyl-8-(1-D-ribityl)lumazine + H+ → 5-amino-6-(D-ribitylamino)uracil + riboflavin  (cytosol)
   Genes: (P_littoralis_Contig263_34_3) or (P_littoralis_Contig526_34_4)

4. ATP:FMN adenylyltransferase (FADSYN-RXN)
   ATP + H+ + FMN ⇌ FAD + diphosphate  (cytosol)
   Genes: (P_littoralis_Contig10_51_1) or (P_littoralis_Contig40_12_2 and P_littoralis_Contig1_111_1) or (P_littoralis_Contig54_82_6) or (P_littoralis_Contig1_111_1) or (P_littoralis_Contig10_51_1 and P_littoralis_Contig54_82_6) or (P_littoralis_Contig40_12_2) or (P_littoralis_Contig418_59_5)

5. 2,5-diamino-6-ribosylamino-4(3H)-pyrimidinone 5'-phosphate reductase (RXN-10057)
   2,5-diamino-6-(5-phospho-D-ribosylamino)pyrimidin-4(3H)-one + NADH + H+ → 2,5-diamino-6-(5-phospho-D-ribitylamino)pyrimidin-4(3H)-one + NAD+  (cytosol)
   Genes: P_littoralis_Contig17_193_1

6. 2,5-diamino-6-(5-phosphoribitylamino)pyrimidin-4(3H)-one deaminase (RXN-10058)
   H+ + 2,5-diamino-6-(5-phospho-D-ribitylamino)pyrimidin-4(3H)-one + H2O → 5-amino-6-(5-phospho-D-ribitylamino)uracil + ammonium  (cytosol)
   Genes: (P_littoralis_Contig17_193_1) or (P_littoralis_Contig352_37_2) or (P_littoralis_Contig93_27_1)

7. pyrimidine phosphatase (RIBOPHOSPHAT-RXN)
   5-amino-6-(5-phospho-D-ribitylamino)uracil + H2O → 5-amino-6-(D-ribitylamino)uracil + phosphate  (cytosol)
   Genes: P_littoralis_Contig6_126_2

Genes: P_littoralis_Contig8_184_4, P_littoralis_Contig77_13_2, P_littoralis_Contig352_37_2, P_littoralis_Contig17_193_1, P_littoralis_Contig10_51_1, P_littoralis_Contig40_12_2, P_littoralis_Contig1_111_1, P_littoralis_Contig54_82_6, P_littoralis_Contig418_59_5, P_littoralis_Contig263_34_3, P_littoralis_Contig526_34_4, P_littoralis_Contig6_126_2, P_littoralis_Contig93_27_1